Pathway: Ascorbate and aldarate metabolism - Staphylococcus ureilyticus
KEGG pathway sury00053
Organism: Staphylococcus ureilyticus (Prokaryotes > Bacteria > Bacilli > Staphylococcus)
Derived from the reference map by orthology, which does not show that the pathway is active here.
Class: Metabolism > Carbohydrate metabolism

Reactions
* beta-D-Glucuronoside => D-Glucuronate. H2O + beta-D-Glucuronoside <=> D-Glucuronate + Alcohol (R01478, EC 3.2.1.31). Catalysed by beta-glucuronidase: uidA (MUA21_10650).
* Ascorbate => L-Ascorbate 6-phosphate. Protein N(pi)-phospho-L-histidine + Ascorbate <=> Protein histidine + L-Ascorbate 6-phosphate (R07671, EC 2.7.1.194). Catalysed by ascorbate PTS system EIIA or EIIAB component: MUA21_11435; ascorbate PTS system EIIB component: MUA21_11430; ascorbate PTS system EIIC component: MUA21_11425.
* D-Glucuronolactone <=> D-Glucarate. D-Glucuronolactone + NAD+ + 2 H2O <=> D-Glucarate + NADH + H+ (R02957, EC 1.2.1.3). Catalysed by aldehyde dehydrogenase (NAD+): MUA21_08865, MUA21_11800.
* 2,5-Dioxopentanoate <=> 2-Oxoglutarate. 2,5-Dioxopentanoate + NADP+ + H2O <=> 2-Oxoglutarate + NADPH + H+ (R00264, EC 1.2.1.3). Catalysed by aldehyde dehydrogenase (NAD+): MUA21_08865, MUA21_11800.
